Lipopolysaccharide biosynthesis - Ilyobacter polytropus
KEGG pathway ipo00540
Organism: Ilyobacter polytropus (Prokaryotes > Bacteria > Fusobacteriota > Ilyobacter)
Genes are placed on KEGG's reference pathway by orthology. The organism may not use every step.
Class: Metabolism > Glycan biosynthesis and metabolism

KDO2-lipid A biosynthesis, Raetz pathway, LpxL-LpxM type (module M00060, partly present)
1. UDP-N-acetyl-alpha-D-glucosamine => UDP-3-O-(3-hydroxytetradecanoyl)-N-acetylglucosamine. (3R)-3-Hydroxytetradecanoyl-[acyl-carrier protein] + UDP-N-acetyl-alpha-D-glucosamine <=> Acyl-carrier protein + UDP-3-O-(3-hydroxytetradecanoyl)-N-acetylglucosamine (R04567, EC 2.3.1.129). Catalysed by UDP-N-acetylglucosamine acyltransferase: Ilyop_1113.
2. UDP-3-O-(3-hydroxytetradecanoyl)-N-acetylglucosamine => UDP-3-O-(3-hydroxytetradecanoyl)-D-glucosamine. UDP-3-O-(3-hydroxytetradecanoyl)-N-acetylglucosamine + H2O <=> UDP-3-O-(3-hydroxytetradecanoyl)-D-glucosamine + Acetate (R04587, EC 3.5.1.108). Catalysed by UDP-3-O-[3-hydroxymyristoyl] N-acetylglucosamine deacetylase: Ilyop_1115.
3. UDP-3-O-(3-hydroxytetradecanoyl)-D-glucosamine => UDP-2,3-bis(3-hydroxytetradecanoyl)glucosamine. UDP-3-O-(3-hydroxytetradecanoyl)-D-glucosamine + (3R)-3-Hydroxytetradecanoyl-[acyl-carrier protein] <=> UDP-2,3-bis(3-hydroxytetradecanoyl)glucosamine + Acyl-carrier protein (R04550, EC 2.3.1.191). Catalysed by UDP-3-O-[3-hydroxymyristoyl] glucosamine N-acyltransferase: Ilyop_0610.
4. UDP-2,3-bis(3-hydroxytetradecanoyl)glucosamine => Lipid X. UDP-2,3-bis(3-hydroxytetradecanoyl)glucosamine + H2O <=> UMP + Lipid X (R04549, EC 3.6.1.54). Catalysed by UDP-2,3-diacylglucosamine hydrolase: Ilyop_1112.
5. UDP-2,3-bis(3-hydroxytetradecanoyl)glucosamine + Lipid X => Lipid A disaccharide. UDP-2,3-bis(3-hydroxytetradecanoyl)glucosamine + Lipid X <=> UDP + Lipid A disaccharide (R04606, EC 2.4.1.182). Catalysed by lipid-A-disaccharide synthase: Ilyop_1111.
6. Lipid A disaccharide => 2,3,2'3'-Tetrakis(3-hydroxytetradecanoyl)-D-glucosaminyl-1,6-beta-D-glucosamine 1,4'-bisphosphate. ATP + Lipid A disaccharide <=> ADP + 2,3,2'3'-Tetrakis(3-hydroxytetradecanoyl)-D-glucosaminyl-1,6-beta-D-glucosamine 1,4'-bisphosphate (R04657, EC 2.7.1.130). Catalysed by tetraacyldisaccharide 4'-kinase: Ilyop_1084.
7. 2,3,2'3'-Tetrakis(3-hydroxytetradecanoyl)-D-glucosaminyl-1,6-beta-D-glucosamine 1,4'-bisphosphate => 3-Deoxy-D-manno-octulosonyl-lipid IV(A). Reaction R04658. No gene is listed for this step.
8. 3-Deoxy-D-manno-octulosonyl-lipid IV(A) => KDO2-lipid IVA. Reaction R05074. No gene is listed for this step.
9. KDO2-lipid IVA => Lauroyl-KDO2-lipid IV(A). Dodecanoyl-[acyl-carrier protein] + KDO2-lipid IVA <=> Lauroyl-KDO2-lipid IV(A) + Acyl-carrier protein (R05146, EC 2.3.1.241). Catalysed by Kdo2-lipid IVA lauroyltransferase/acyltransferase: Ilyop_0831.
10. Lauroyl-KDO2-lipid IV(A) => KDO2-lipid A. Reaction R05075. No gene is listed for this step.

Further reactions
- Octadecanoyl-[acyl-carrier protein] + H. pylori KDO2-lipid IVA <=> Stearoyl-KDO2-lipid IVA + Acyl-carrier protein (R12193, EC 2.3.1.-). Catalysed by Kdo2-lipid IVA lauroyltransferase/acyltransferase: Ilyop_0831.

Other genes on the map
- Ilyop_0036: glycosyl transferase family 9 [K02843; EC 2.4.99.24]
